Organism: Celeribacter ethanolicus. Proteins placed by automatic annotation (unreviewed entries).

Member: glucosamine-1-phosphate N-acetyltransferase (EC 2.3.1.157); UDP-N-acetylglucosamine diphosphorylase (EC 2.7.7.23). Genes: glmU (CEW89_07565, A0A291GBB2)
  alpha-D-glucosamine 1-phosphate + acetyl-CoA = N-acetyl-alpha-D-glucosamine 1-phosphate + CoA + H(+) [RHEA:13725]
  N-acetyl-alpha-D-glucosamine 1-phosphate + UTP + H(+) = UDP-N-acetyl-alpha-D-glucosamine + diphosphate [RHEA:13509]
Member: UDP-3-O-(3-hydroxymyristoyl)glucosamine N-acyltransferase (EC 2.3.1.191). Genes: lpxD (CEW89_04005, A0A291GHP1)
  a UDP-3-O-[(3R)-3-hydroxyacyl]-alpha-D-glucosamine + a (3R)-hydroxyacyl-[ACP] = a UDP-2-N,3-O-bis[(3R)-3-hydroxyacyl]-alpha-D-glucosamine + holo-[ACP] + H(+) [RHEA:53836]

Pathway: LPS lipid A biosynthesis (bacterial outer membrane biogenesis) in Celeribacter ethanolicus.
